Pathway: Ribosome - Saprolegnia parasitica
KEGG pathway spar03010
Organism: Saprolegnia parasitica (Eukaryotes > Protists > Stramenopiles > Oomycetes)
Derived from the reference map by orthology, which does not show that the pathway is active here.
Class: Genetic Information Processing > Translation

Genes:
SPRG_30238: 18S ribosomal RNA [K01979]
SPRG_30239: 18S ribosomal RNA [K01979]
SPRG_30243: 18S ribosomal RNA [K01979]
SPRG_30244: 18S ribosomal RNA [K01979]
SPRG_30247: 18S ribosomal RNA [K01979]
SPRG_30241: 28S ribosomal RNA [K01982]
SPRG_30242: 28S ribosomal RNA [K01982]
SPRG_30245: 28S ribosomal RNA [K01982]
SPRG_30248: 28S ribosomal RNA [K01982]
SPRG_30249: 28S ribosomal RNA [K01982]
SPRG_30250: 28S ribosomal RNA [K01982]
SPRG_30252: 28S ribosomal RNA [K01982]
SPRG_30253: 28S ribosomal RNA [K01982]
SPRG_30257: 28S ribosomal RNA [K01982]
SPRG_30258: 28S ribosomal RNA [K01982]
SPRG_30259: 28S ribosomal RNA [K01982]
SPRG_30261: 28S ribosomal RNA [K01982]
SPRG_30263: 28S ribosomal RNA [K01982]
SPRG_30240: 5S ribosomal RNA [K01981]
SPRG_30255: 5S ribosomal RNA [K01981]
SPRG_30256: 5S ribosomal RNA [K01981]
SPRG_30260: 5S ribosomal RNA [K01981]
SPRG_30264: 5S ribosomal RNA [K01981]
SPRG_14150: hypothetical protein [K02998]
SPRG_04702: 40S ribosomal protein S2 [K02981]
SPRG_08560: 40S ribosomal protein [K02985]
SPRG_06687: 40S ribosomal protein S3a-2 [K02984]
SPRG_02632: 40S ribosomal protein S4 [K02987]
SPRG_21788: 40S ribosomal protein S5 [K02989]
SPRG_05269: 40S ribosomal protein S6 [K02991]
SPRG_13181: 40S ribosomal protein S7 [K02993]
SPRG_12060: 40S ribosomal protein S8 [K02995]
SPRG_14347: 30S ribosomal protein S4 [K02997]
SPRG_07617: hypothetical protein [K02947]
SPRG_05149: 40S ribosomal protein S11 [K02949]
SPRG_05257: 40S ribosomal protein S12 [K02951]
SPRG_07846: 40S ribosomal protein S13 [K02953]
SPRG_12261: 40S ribosomal protein S14 [K02955]
SPRG_01405: 40S ribosomal protein S15 [K02958]
SPRG_14833: 40S ribosomal protein S15a [K02957]
SPRG_18613: 40S ribosomal protein S15a [K02957]
SPRG_12394: 40S ribosomal protein S16 [K02960]
SPRG_12603: 40S ribosomal protein S16 [K02960]
SPRG_07679: 40S ribosomal protein [K02962]
SPRG_12972: hypothetical protein [K02964]
SPRG_10893: 30S ribosomal protein S19e [K02966]
SPRG_08182: 40S ribosomal protein S20 [K02969]
SPRG_14365: 30S ribosomal protein S21e [K02971]
SPRG_17009: 30S ribosomal protein S21e [K02971]
SPRG_01693: 40S ribosomal protein S23 [K02973]
SPRG_03622: hypothetical protein [K02974]
SPRG_01446: S25 ribosomal protein [K02975]
SPRG_01017: 30S ribosomal protein S26e [K02976]
SPRG_12006: 40S ribosomal protein [K02978]
SPRG_06789: hypothetical protein [K02977]
SPRG_12074: ubiquitin-40S ribosomal protein S27a [K02977]
SPRG_13450: hypothetical protein [K02977]
SPRG_19973: 40S ribosomal protein S28 [K02979]
SPRG_11636: 40S ribosomal protein S29 [K02980]
SPRG_15030: guanine nucleotide-binding protein subunit beta-2-like 1 [K14753]
SPRG_20942: guanine nucleotide-binding protein subunit beta-2-like 1 [K14753]
SPRG_06358: hypothetical protein [K02996]
SPRG_14800: 30S ribosomal protein S9 [K02996]
SPRG_15875: hypothetical protein [K02956]
SPRG_04561: hypothetical protein [K02959]
SPRG_14349: 30S ribosomal protein S17 [K02961]
SPRG_01789: hypothetical protein [K02963]
SPRG_22184: hypothetical protein [K17408]
SPRG_10166: hypothetical protein [K17411]
SPRG_12319: hypothetical protein [K17412]
SPRG_05335: 60S ribosomal protein L3 [K02925]
SPRG_02287: hypothetical protein [K02930]
SPRG_10239: hypothetical protein [K02932]
SPRG_07037: hypothetical protein [K02934]
SPRG_10244: hypothetical protein [K02937]
SPRG_07998: hypothetical protein [K02936]
SPRG_05064: 60S ribosomal protein L8 [K02938]
SPRG_03825: 60S ribosomal protein L9 [K02940]
SPRG_06762: 60S ribosomal protein L10 [K02866]
SPRG_16878: 60S ribosomal protein L10 [K02866]
SPRG_20427: hypothetical protein [K02866]
SPRG_05559: 50S ribosomal protein L1 [K02865]
SPRG_05717: 60S ribosomal protein L11 [K02868]
SPRG_11733: 60S ribosomal protein L12 [K02870]
SPRG_10702: 50S ribosomal protein L13e [K02873]
SPRG_02110: 50S ribosomal protein L13 [K02872]
SPRG_10238: hypothetical protein [K02875]
SPRG_07618: hypothetical protein [K02877]
SPRG_05441: 50S ribosomal protein L22 [K02880]
SPRG_05658: 60S ribosomal protein [K02883]
SPRG_10827: 60S ribosomal protein [K02885]
SPRG_15021: 60S ribosomal protein [K02885]
SPRG_14840: hypothetical protein [K02889]
SPRG_07329: hypothetical protein [K02891]
SPRG_08305: 60S ribosomal protein L23 [K02894]
SPRG_00759: hypothetical protein [K02893]
SPRG_09902: hypothetical protein [K02896]
SPRG_10372: hypothetical protein [K02896]
SPRG_10718: hypothetical protein [K02896]
SPRG_02290: 60S ribosomal protein [K02898]
SPRG_10070: hypothetical protein [K02901]
SPRG_15807: hypothetical protein [K02901]
SPRG_10428: 60S ribosomal protein L27a [K02900]
SPRG_07211: ribosomal protein L28e [K02903]
SPRG_09577: hypothetical protein [K02905]
SPRG_14147: 60S ribosomal protein L30 [K02908]
SPRG_02539: 60S ribosomal protein L31 [K02910]
SPRG_12323: hypothetical protein [K02912]
SPRG_09485: 50S ribosomal protein L34e [K02915]
SPRG_01517: 60S ribosomal protein L35 [K02918]
SPRG_11911: 50S ribosomal protein L35Ae [K02917]
SPRG_02127: 50S ribosomal protein L36e [K02920]
SPRG_08610: 60S ribosomal protein L37-A [K02922]
SPRG_19789: 60S ribosomal protein L43 [K02921]
SPRG_09504: 60S ribosomal protein L38 [K02923]
SPRG_00046: 50S ribosomal protein L40e [K02927]
SPRG_10819: hypothetical protein [K02927]
SPRG_15029: hypothetical protein [K02927]
SPRG_01404: hypothetical protein [K02941]
SPRG_00459: hypothetical protein [K02942]
SPRG_10789: hypothetical protein [K02942]
SPRG_15842: hypothetical protein [K02943]
SPRG_14320: hypothetical protein [K02906]
SPRG_02246: hypothetical protein [K02926]
SPRG_19100: hypothetical protein [K02939]
SPRG_03544: hypothetical protein [K02867]
SPRG_06754: hypothetical protein [K02935]
SPRG_14291: hypothetical protein [K02935]
SPRG_15198: hypothetical protein [K02935]
SPRG_17667: hypothetical protein [K02935]
SPRG_10833: hypothetical protein [K02876]
SPRG_11834: 50S ribosomal protein L17 [K02879]
SPRG_07599: 50S ribosomal protein L19 [K02884]
SPRG_00631: 50S ribosomal protein L20 [K02887]
SPRG_17901: 50S ribosomal protein L20 [K02887]
SPRG_17079: hypothetical protein [K02888]
SPRG_20824: hypothetical protein [K02888]
SPRG_00425: hypothetical protein [K02890]
SPRG_02327: hypothetical protein [K02902]
SPRG_05890: 50S ribosomal protein L33 [K02913]
SPRG_07707: hypothetical protein [K02914]
SPRG_05143: hypothetical protein [K02916]
SPRG_00770: hypothetical protein [K02919]
SPRG_07663: hypothetical protein [K17422]
SPRG_04539: hypothetical protein [K17424]
SPRG_11062: hypothetical protein [K17424]
SPRG_02071: hypothetical protein [K17427]
SPRG_02685: hypothetical protein [K17428]
SPRG_05761: hypothetical protein [K17430]
SPRG_04073: hypothetical protein [K17435]
SPRG_14480: hypothetical protein
SPRG_16695: hypothetical protein
